diacylglycerol and triacylglycerol biosynthesis

Organism: Cannabis sativa Purple Kush
Source: Csativa_pkCyc enzyme list, placed on PMN pathways by enzyme name (computationally predicted pathway/genome database)

Reaction steps:
1. an acyl-CoA + sn-glycerol 3-phosphate => a 2-lysophosphatidate + coenzyme A (EC 2.3.1.15; RXN-1381)
   enzyme: acyl-CoA:sn-glycerol-3-phosphate 1-O-acyltransferase, encoded by PK26796.1, PK09605.1, PK16296.1, PK17045.1, PK07671.1, PK27834.1, PK11449.1, PK01192.1, PK16265.1, PK10905.1
2. an acyl-CoA + a 2-lysophosphatidate => a phosphatidate + coenzyme A (EC 2.3.1.51; RXN-1623)
   enzyme: acyl-CoA:1-acyl-sn-glycerol-3-phosphate 2-O-acyltransferase, encoded by PK26672.1, PK27783.1, PK05361.1, PK11847.1, PK10253.1, PK11698.1
3. H2O + a phosphatidate => phosphate + a 1,2-diacyl-sn-glycerol (EC 3.1.3.4; PHOSPHATIDATE-PHOSPHATASE-RXN)
   enzyme: phosphatidate phosphatase, encoded by PK28514.1, PK05134.1, PK01342.1, PK20551.1, PK19278.1, PK26009.1, PK10830.1, PK06156.1, PK27216.1
   follows step 4
4. CTP + a 1,2-diacyl-sn-glycerol => CDP + a phosphatidate + H+ (EC 2.7.1.174; RXN-12959)
   no enzyme is linked to this step in the database
5. 2 1,2-diacyl-sn-glycerol <=> a triacyl-sn-glycerol + a 2-acylglycerol (EC 2.3.1; RXN-12383)
   no enzyme is linked to this step in the database
   follows step 3
6. a phosphatidylcholine + a 1,2-diacyl-sn-glycerol => a triacyl-sn-glycerol + a 2-lysophosphatidylcholine (EC 2.3.1.158; RXN-1641)
   enzyme: Phospholipid:diacylglycerol acyltransferase, encoded by PK00055.1, PK09431.1, PK07988.1, PK27232.1, PK24761.1
   follows step 3
7. a 1,2-diacyl-sn-glycerol + an acyl-CoA => a triacyl-sn-glycerol + coenzyme A (EC 2.3.1.20; DIACYLGLYCEROL-O-ACYLTRANSFERASE-RXN)
   enzyme: acyl-CoA:diacylglycerol acyltransferase, encoded by PK27794.1, PK11828.1, PK04061.1, PK15099.1, PK12268.1, PK14625.1, PK11756.1, PK18878.1, PK25577.1, PK09431.1, PK15251.1, PK02550.1, PK27928.1, PK01722.1, PK23613.1
   follows step 3

Genes (44): PK26796.1, PK09605.1, PK16296.1, PK17045.1, PK07671.1, PK27834.1, PK11449.1, PK01192.1, PK16265.1, PK10905.1, PK26672.1, PK27783.1, PK05361.1, PK11847.1, PK10253.1, PK11698.1, PK28514.1, PK05134.1, PK01342.1, PK20551.1, PK19278.1, PK26009.1, PK10830.1, PK06156.1, PK27216.1, PK00055.1, PK09431.1, PK07988.1, PK27232.1, PK24761.1, PK27794.1, PK11828.1, PK04061.1, PK15099.1, PK12268.1, PK14625.1, PK11756.1, PK18878.1, PK25577.1, PK15251.1, PK02550.1, PK27928.1, PK01722.1, PK23613.1

Identifier: TRIGLSYN-PWY
Synonyms: triglyceride biosynthesis; Kennedy pathway; TAG biosynthesis
Pathway class: Fatty Acid and Lipid Biosynthesis
Linked pathways: a triacyl-sn-glycerol -> triacylglycerol degradation
Evidence in the reference record: experimental
References: PMID 22910056, 16135509, 2542283, 19150427

Summary (from the reference record of this pathway):
Triacylglycerol (TAG) is the major lipid reserve in plants and animals. The assembly of TAG occurs in the endoplasmic reticulum (ER). Four consecutive reactions are catalyzed by ER membrane bound enzymes. The two intermediates, phosphatidate and 1,2-diacylglycerol, are also substrates for the synthesis of membrane lipids glycosylglycerides and phosphoglycerides. Thus, the last step in the pathway, catalyzed by diacylglycerol acyltransferase, is the only dedicated step in triacylglycerol synthesis. The traditional Kennedy pathway does not include the reaction (EC 2.3.1.158, phospholipid:diacylglycerol acyltransferase, PDAT) where phospholipid is utilized as the acyl donor in TAG formation. The role of the PDAT route in TAG biosynthesis was clearly shown in yeast[PMID 10829075]. PDAT activity in plants was demonstrated in a few oil seed plants including caster bean[PMID 10829075]. The caster bean seeds have a high content of ricinoleat in the seed oil. Ricinoleat and other unusual fatty acids are modified from acyl groups linked to phospholipids, and transferred to TAG afterwards. PDAT was proposed playing an important role in the last step. However, the contribution of PDAT to TAG biosynthesis in other plants is not clear. Overexpressing or knockout of the Arabidopsis PDAT had no effect on TAG biosynthesis[PMID 15247387, 15907694]. The constitution of different species of saturated and unsaturated fatty acids at the sn-1, sn-2, and sn-3 positions of the glycerol backbone varies among different plants, and is determined by substrate specificities of the three acyltransferases involved in this pathway. The composition of distinct fatty acids in TAG determines the quality and property of lipids of different plants, and also contributes to cold temperature sensitivity of different plants.
